A KEGG organism pathway
Organism: Streptomyces venezuelae (Prokaryotes > Bacteria > Actinomycetota > Streptomyces)
Derived from the reference map by orthology, which does not show that the pathway is active here.

## Reaction sequence 1
Step 1: Acetyl-CoA <=> Acetyl phosphate. Acetyl-CoA + Orthophosphate <=> CoA + Acetyl phosphate (R00230, EC 2.3.1.8). Catalysed by phosphate acetyltransferase: SVEN_5077.
Step 2: Acetyl phosphate <=> Acetate. ATP + Acetate <=> ADP + Acetyl phosphate (R00315, EC 2.7.2.1). Catalysed by acetate kinase: SVEN_5076.

## Reaction sequence 2 (genes listed for only part of it)
Step 1: Acetyl-CoA => Pyruvate. 2 Reduced ferredoxin + Acetyl-CoA + CO2 + 2 H+ <=> 2 Oxidized ferredoxin + Pyruvate + CoA (R01196, EC 1.2.7.11). Catalysed by 2-oxoglutarate/2-oxoacid ferredoxin oxidoreductase subunit alpha: SVEN_4304; 2-oxoglutarate/2-oxoacid ferredoxin oxidoreductase subunit beta: SVEN_4303.
Step 2: Pyruvate => Phosphoenolpyruvate. ATP + Pyruvate + Orthophosphate <=> AMP + Phosphoenolpyruvate + Diphosphate (R00206, EC 2.7.9.1). Catalysed by pyruvate, orthophosphate dikinase: SVEN_2286.
Step 3: Phosphoenolpyruvate => Oxaloacetate. Orthophosphate + Oxaloacetate <=> H2O + Phosphoenolpyruvate + CO2 (R00345, EC 4.1.1.31). Catalysed by phosphoenolpyruvate carboxylase: SVEN_2951.
Step 4: Oxaloacetate => (S)-Malate. (S)-Malate + NAD+ <=> Oxaloacetate + NADH + H+ (R00342, EC 1.1.1.37). Catalysed by malate dehydrogenase: SVEN_4498.
Step 5: (S)-Malate <=> Fumarate. (S)-Malate <=> Fumarate + H2O (R01082, EC 4.2.1.2). Catalysed by fumarate hydratase, class I: SVEN_4713; fumarate hydratase, class II: SVEN_4708.
Step 6: Fumarate <=> Succinate. Quinone + Succinate <=> Hydroquinone + Fumarate (R02164, EC 1.3.5.1). Catalysed by succinate dehydrogenase flavoprotein subunit: SVEN_4532, SVEN_4753, SVEN_6836; succinate dehydrogenase iron-sulfur subunit: SVEN_4531, SVEN_4752, SVEN_6837; succinate dehydrogenase cytochrome b subunit: SVEN_4534, SVEN_6835; succinate dehydrogenase membrane anchor subunit: SVEN_4533.
Step 7: Succinate => Succinyl-CoA. ATP + Succinate + CoA <=> ADP + Orthophosphate + Succinyl-CoA (R00405, EC 6.2.1.5). Catalysed by succinyl-CoA synthetase alpha subunit: SVEN_4486; succinyl-CoA synthetase beta subunit: SVEN_4485.
Step 8: Succinyl-CoA => 2-Oxoglutarate. 2 Reduced ferredoxin + Succinyl-CoA + CO2 + 2 H+ <=> 2 Oxidized ferredoxin + 2-Oxoglutarate + CoA (R01197, EC 1.2.7.11, 1.2.7.3). Catalysed by 2-oxoglutarate/2-oxoacid ferredoxin oxidoreductase subunit alpha: SVEN_4304; 2-oxoglutarate/2-oxoacid ferredoxin oxidoreductase subunit beta: SVEN_4303.
Step 9: 2-Oxoglutarate => Isocitrate. Isocitrate + NADP+ <=> 2-Oxoglutarate + CO2 + NADPH + H+ (R00267, EC 1.1.1.42). Catalysed by isocitrate dehydrogenase: SVEN_0436.
Step 10: Isocitrate => cis-Aconitate. Isocitrate <=> cis-Aconitate + H2O (R01900, EC 4.2.1.3). Catalysed by aconitate hydratase A / 2-methylisocitrate dehydratase: SVEN_5812.
Step 11: cis-Aconitate => Citrate. Citrate <=> cis-Aconitate + H2O (R01325, EC 4.2.1.3). Catalysed by aconitate hydratase A / 2-methylisocitrate dehydratase: SVEN_5812.
Step 12: Citrate => (3S)-Citryl-CoA. Reaction R01322. No gene is listed for this step.
Step 13: (3S)-Citryl-CoA => Oxaloacetate + Acetyl-CoA. Reaction R00354. No gene is listed for this step.

## Further reactions
  (S)-Methylmalonyl-CoA => (R)-Methylmalonyl-CoA. (R)-Methylmalonyl-CoA <=> (S)-Methylmalonyl-CoA (R02765, EC 5.1.99.1). Catalysed by methylmalonyl-CoA/ethylmalonyl-CoA epimerase: Methylmalonyl-CoA epimerase (SVEN_5049).
  (R)-Methylmalonyl-CoA <=> Succinyl-CoA (R00833, EC 5.4.99.2). Catalysed by methylmalonyl-CoA mutase: SVEN_6577, SVEN_6578; methylmalonyl-CoA mutase, N-terminal domain: SVEN_4543.
  Acetoacetyl-CoA => Acetyl-CoA. 2 Acetyl-CoA <=> CoA + Acetoacetyl-CoA (R00238, EC 2.3.1.9). Catalysed by acetyl-CoA C-acetyltransferase: SVEN_0276, SVEN_2833, SVEN_5050, SVEN_6412.
  10-Formyltetrahydrofolate => 5,10-Methenyltetrahydrofolate. 5,10-Methenyltetrahydrofolate + H2O <=> 10-Formyltetrahydrofolate + H+ (R01655, EC 3.5.4.9). Catalysed by methylenetetrahydrofolate dehydrogenase (NADP+) / methenyltetrahydrofolate cyclohydrolase: SVEN_4495, SVEN_7255.
  5,10-Methenyltetrahydrofolate => 5,10-Methylenetetrahydrofolate. 5,10-Methylenetetrahydrofolate + NADP+ <=> 5,10-Methenyltetrahydrofolate + NADPH (R01220, EC 1.5.1.5). Catalysed by methylenetetrahydrofolate dehydrogenase (NADP+) / methenyltetrahydrofolate cyclohydrolase: SVEN_4495, SVEN_7255.
  5,10-Methylenetetrahydrofolate => 5-Methyltetrahydrofolate. 5-Methyltetrahydrofolate + NAD+ <=> 5,10-Methylenetetrahydrofolate + NADH + H+ (R07168, EC 1.5.1.54). Catalysed by methylenetetrahydrofolate reductase (NADH): SVEN_1762, SVEN_4083.

## Other genes on the map
  SVEN_3333: acetyl-coenzyme
  SVEN_6013: acetyl-coenzyme
  SVEN_6077: acetyl-coenzyme

Name of this pathway: Carbon fixation pathways in prokaryotes - Streptomyces venezuelae
KEGG pathway sve00720
Class: Metabolism > Energy metabolism

## Modules complete in this genome
  Phosphate acetyltransferase-acetate kinase pathway, acetyl-CoA => acetate (M00579)
